One subsystem of AGORA2 Paenibacillus phocaensis DSM 101777, a genome-scale metabolic model of Paenibacillus phocaensis DSM 101777, version 2.01: 16 reactions and 15 genes.
Reactions are grouped by the subsystem they have in other AGORA2 strains.

reaction | equation | compartment | EC | gene rule | PMID
N-acetylgalactosamine-6-phosphate amidohydrolase | N-Acetyl-D-galactosamine 6-phosphate + Water => Acetate + D-galactosamine-6-phosphate | cytoplasm | 3.5.1.25 | BN3795_RS02835 | -
Hexosaminidase | N,N-diacetylchitobiose + Water <=> 2 N-acetyl-D-glucosamine | cytoplasm | 3.2.1.52 | BN3795_RS13435 | -
N-Acetylglucosamine Kinase | N-acetyl-D-glucosamine + ATP => N-acetyl-D-glucosamine 6-phosphate(2-) + ADP + proton | cytoplasm | 2.7.1.59 | - | -
N-Acetylglucosamine-6-Phosphate Deacetylase | N-acetyl-D-glucosamine 6-phosphate(2-) + Water => Acetate + D-Glucosamine 6-phosphate | cytoplasm | 3.5.1.25 | BN3795_RS02835 | -
Glucosamine-6-Phosphate Deaminase | D-Glucosamine 6-phosphate + Water => D-Fructose 6-phosphate + Ammonium | cytoplasm | 3.5.99.6 | BN3795_RS02830 | -
Glutamine-Fructose-6-Phosphate Transaminase | D-Fructose 6-phosphate + L-glutamine => D-Glucosamine 6-phosphate + L-glutamate | cytoplasm | 2.6.1.16 | BN3795_RS05050 | -
N-acetylmannosamine 6-phosphate epimerase | N-acetyl-D-mannosamine 6-phosphate(2-) <=> N-acetyl-D-glucosamine 6-phosphate(2-) | cytoplasm | 5.1.3.9 | BN3795_RS09500 | -
CMP Sialic Acid Synthase | N-acetylneuraminate + CTP => CMP-N-acetyl-beta-neuraminate(2-) + Diphosphate | cytoplasm | 2.7.7.43 | BN3795_RS15710 | -
UDP-N-Acetylglucosamine Diphosphorylase | N-Acetyl-D-glucosamine 1-phosphate + proton + UTP => Diphosphate + UDP-N-acetyl-alpha-D-glucosamine(2-) | cytoplasm | 2.7.7.23 | BN3795_RS08850 and BN3795_RS08850 | -
UDP-N-acetylglucosamine 2-epimerase | UDP-N-acetyl-alpha-D-glucosamine(2-) <=> UDP-N-acetyl-D-mannosamine | cytoplasm | 5.1.3.14 | BN3795_RS02895 or BN3795_RS06265 | -
beta-1,4-N-acetylmannosaminyltransferase | UDP-N-acetyl-D-mannosamine + Undecaprenyl diphospho N-acetyl-glucosamine <=> N-Acetyl-beta-D-mannosaminyl-1,4-N-acetyl-D- glucosaminyldiphosphoundecaprenol + proton + UDP | cytoplasm | 2.4.1.187 | BN3795_RS06145 | -
UDP-N-acetyl-D-glucosamine 2-epimerase (Hydrolysis) | Water + UDP-N-acetyl-alpha-D-glucosamine(2-) <=> N-acetyl-D-mannosamine + proton + UDP | cytoplasm | 3.2.1.183, 5.1.3.14, 5.1.3.7 | BN3795_RS06265 or BN3795_RS02895 | -
UDP-N-Acetylglucosamine 4-Epimerase | UDP-N-acetyl-alpha-D-glucosamine(2-) <=> UDP-N-acetyl-D-galactosamine(2-) | cytoplasm | 5.1.3.7 | - | -
UDP-N-acetylglucosamine acyltransferase | (R)-3-Hydroxytetradecanoyl-[acyl-carrier protein] + UDP-N-acetyl-alpha-D-glucosamine(2-) <=> acyl carrier protein + UDP-3-O-(3-hydroxytetradecanoyl)-N-acetylglucosamine | cytoplasm | 2.3.1.129 | BN3795_RS18045 | -
UDP-N-acetylglucosamine 1-carboxyvinyltransferase (EC 2.5.1.7) | Phosphoenolpyruvate + UDP-N-acetyl-alpha-D-glucosamine(2-) <=> hydrogenphosphate + UDP-N-acetyl-3-O-(1-carboxyvinyl)-D-glucosamine | cytoplasm | 2.5.1.7 | BN3795_RS06205 or BN3795_RS09265 or BN3795_RS12440 | -
UDPgalactopyranose mutase | UDP-D-galactose(2-) => UDP-D-galacto-1,4-furanose | cytoplasm | 5.4.99.9 | BN3795_RS19130 | -

Subsystem: Aminosugar metabolism